Organism: Thomasclavelia ramosa DSM 1402. Proteins placed by automatic annotation (unreviewed entries).

Sub-pathway: 1-deoxy-D-xylulose 5-phosphate from D-glyceraldehyde 3-phosphate and pyruvate
Step 1 of 1: 1-deoxy-D-xylulose-5-phosphate synthase (EC 2.2.1.7). Genes: dxs (CLORAM_02499, B0N7B6)
  D-glyceraldehyde 3-phosphate + pyruvate + H(+) = 1-deoxy-D-xylulose 5-phosphate + CO2 [RHEA:12605]

Not placed at a step:
Other members. Genes: CLORAM_02296 (B0N6R5)

Pathway: 1-deoxy-D-xylulose 5-phosphate biosynthesis (metabolic intermediate biosynthesis) in Thomasclavelia ramosa DSM 1402.
